Spermidine biosynthesis in Virgibacillus pantothenticus

Class: Amine and polyamine biosynthesis. Proteins placed by automatic annotation (unreviewed entries).

Sub-pathway: spermidine from putrescine
Step 1 of 1: spermidine synthase (EC 2.5.1.16). Genes: speE (AFK71_01955, A0A0L0QV45)
  S-adenosyl 3-(methylsulfanyl)propylamine + putrescine = S-methyl-5'-thioadenosine + spermidine + H(+) [RHEA:12721]
